A KEGG organism pathway
Organism: Pseudomonas asturiensis (Prokaryotes > Bacteria > other Gammaproteobacteria > Pseudomonas)
The steps and any description are KEGG's general ones. This genome's genes are matched to them by orthology.

Reaction sequence 1
(1) Acetyl-[acyl-carrier protein] + Malonyl-[acyl-carrier protein] => Acetoacetyl-[acp]. Acetyl-[acyl-carrier protein] + Malonyl-[acyl-carrier protein] <=> Acetoacetyl-[acp] + CO2 + Acyl-carrier protein (R04355, EC 2.3.1.179, 2.3.1.41). Catalysed by 3-oxoacyl-[acyl-carrier-protein] synthase I: fabB (N015_16850), N015_24915; 3-oxoacyl-[acyl-carrier-protein] synthase II: fabF (N015_08755), fabF (N015_09560), N015_24930.
(2) Acetoacetyl-[acp] <=> (3R)-3-Hydroxybutanoyl-[acyl-carrier protein]. (3R)-3-Hydroxybutanoyl-[acyl-carrier protein] + NADP+ <=> Acetoacetyl-[acp] + NADPH + H+ (R04533, EC 1.1.1.100). Catalysed by 3-oxoacyl-[acyl-carrier protein] reductase: N015_03990, fabG (N015_08745), N015_15800, N015_17520, N015_21695, fabG (N015_24925).
(3) (3R)-3-Hydroxybutanoyl-[acyl-carrier protein] <=> But-2-enoyl-[acyl-carrier protein]. (3R)-3-Hydroxybutanoyl-[acyl-carrier protein] <=> But-2-enoyl-[acyl-carrier protein] + H2O (R04428, EC 4.2.1.59). Catalysed by 3-hydroxyacyl-[acyl-carrier protein] dehydratase / trans-2-decenoyl-[acyl-carrier protein] isomerase: fabA (N015_16845); 3-hydroxyacyl-[acyl-carrier-protein] dehydratase: fabZ (N015_07390).
(4) But-2-enoyl-[acyl-carrier protein] <=> Butyryl-[acp]. Butyryl-[acp] + NAD+ <=> But-2-enoyl-[acyl-carrier protein] + NADH + H+ (R04429, EC 1.3.1.9). Catalysed by enoyl-[acyl-carrier protein] reductase I: N015_09275. Alternatively: Butyryl-[acp] + NADP+ <=> But-2-enoyl-[acyl-carrier protein] + NADPH + H+ (R04430, EC 1.3.1.10). Catalysed by enoyl-[acyl-carrier protein] reductase I: N015_09275.
(5) Butyryl-[acp] + Malonyl-[acyl-carrier protein] => 3-Oxohexanoyl-[acp]. Butyryl-[acp] + Malonyl-[acyl-carrier protein] <=> 3-Oxohexanoyl-[acp] + CO2 + Acyl-carrier protein (R04952, EC 2.3.1.179, 2.3.1.41). Catalysed by 3-oxoacyl-[acyl-carrier-protein] synthase I: fabB, N015_24915; 3-oxoacyl-[acyl-carrier-protein] synthase II: fabF, N015_24930.
(6) 3-Oxohexanoyl-[acp] <=> (3R)-3-Hydroxyhexanoyl-[acyl-carrier protein]. (3R)-3-Hydroxyhexanoyl-[acyl-carrier protein] + NADP+ <=> 3-Oxohexanoyl-[acp] + NADPH + H+ (R04953, EC 1.1.1.100). Catalysed by 3-oxoacyl-[acyl-carrier protein] reductase: N015_03990, fabG, N015_15800, N015_17520, N015_21695.
(7) (3R)-3-Hydroxyhexanoyl-[acyl-carrier protein] <=> trans-Hex-2-enoyl-[acp]. (3R)-3-Hydroxyhexanoyl-[acyl-carrier protein] <=> trans-Hex-2-enoyl-[acp] + H2O (R04954, EC 4.2.1.59). Catalysed by 3-hydroxyacyl-[acyl-carrier protein] dehydratase / trans-2-decenoyl-[acyl-carrier protein] isomerase: fabA; 3-hydroxyacyl-[acyl-carrier-protein] dehydratase: fabZ.
(8) trans-Hex-2-enoyl-[acp] <=> Hexanoyl-[acp]. Hexanoyl-[acp] + NAD+ <=> trans-Hex-2-enoyl-[acp] + NADH + H+ (R04955, EC 1.3.1.9). Catalysed by enoyl-[acyl-carrier protein] reductase I: N015_09275. Alternatively: Hexanoyl-[acp] + NADP+ <=> trans-Hex-2-enoyl-[acp] + NADPH + H+ (R04956, EC 1.3.1.10). Catalysed by enoyl-[acyl-carrier protein] reductase I: N015_09275.
(9) Hexanoyl-[acp] + Malonyl-[acyl-carrier protein] => 3-Oxooctanoyl-[acp]. Hexanoyl-[acp] + Malonyl-[acyl-carrier protein] <=> 3-Oxooctanoyl-[acp] + CO2 + Acyl-carrier protein (R04957, EC 2.3.1.179, 2.3.1.41). Catalysed by 3-oxoacyl-[acyl-carrier-protein] synthase I: fabB, N015_24915; 3-oxoacyl-[acyl-carrier-protein] synthase II: fabF, N015_24930.
(10) 3-Oxooctanoyl-[acp] <=> (3R)-3-Hydroxyoctanoyl-[acyl-carrier protein]. (3R)-3-Hydroxyoctanoyl-[acyl-carrier protein] + NADP+ <=> 3-Oxooctanoyl-[acp] + NADPH + H+ (R04536, EC 1.1.1.100). Catalysed by 3-oxoacyl-[acyl-carrier protein] reductase: N015_03990, fabG, N015_15800, N015_17520, N015_21695.
(11) (3R)-3-Hydroxyoctanoyl-[acyl-carrier protein] <=> trans-Oct-2-enoyl-[acp]. (3R)-3-Hydroxyoctanoyl-[acyl-carrier protein] <=> trans-Oct-2-enoyl-[acp] + H2O (R04537, EC 4.2.1.59). Catalysed by 3-hydroxyacyl-[acyl-carrier protein] dehydratase / trans-2-decenoyl-[acyl-carrier protein] isomerase: fabA; 3-hydroxyacyl-[acyl-carrier-protein] dehydratase: fabZ.
(12) trans-Oct-2-enoyl-[acp] <=> Octanoyl-[acp]. Octanoyl-[acp] + NAD+ <=> trans-Oct-2-enoyl-[acp] + NADH + H+ (R04958, EC 1.3.1.9). Catalysed by enoyl-[acyl-carrier protein] reductase I: N015_09275. Alternatively: Octanoyl-[acp] + NADP+ <=> trans-Oct-2-enoyl-[acp] + NADPH + H+ (R04959, EC 1.3.1.10). Catalysed by enoyl-[acyl-carrier protein] reductase I: N015_09275.
(13) Octanoyl-[acp] + Malonyl-[acyl-carrier protein] => 3-Oxodecanoyl-[acp]. Octanoyl-[acp] + Malonyl-[acyl-carrier protein] <=> 3-Oxodecanoyl-[acp] + CO2 + Acyl-carrier protein (R04960, EC 2.3.1.179, 2.3.1.41). Catalysed by 3-oxoacyl-[acyl-carrier-protein] synthase I: fabB, N015_24915; 3-oxoacyl-[acyl-carrier-protein] synthase II: fabF, N015_24930.
(14) 3-Oxodecanoyl-[acp] <=> (3R)-3-Hydroxydecanoyl-[acyl-carrier protein]. (3R)-3-Hydroxydecanoyl-[acyl-carrier protein] + NADP+ <=> 3-Oxodecanoyl-[acp] + NADPH (R04534, EC 1.1.1.100). Catalysed by 3-oxoacyl-[acyl-carrier protein] reductase: N015_03990, fabG, N015_15800, N015_17520, N015_21695.
(15) (3R)-3-Hydroxydecanoyl-[acyl-carrier protein] <=> trans-Dec-2-enoyl-[acp]. (3R)-3-Hydroxydecanoyl-[acyl-carrier protein] <=> trans-Dec-2-enoyl-[acp] + H2O (R04535, EC 4.2.1.59). Catalysed by 3-hydroxyacyl-[acyl-carrier protein] dehydratase / trans-2-decenoyl-[acyl-carrier protein] isomerase: fabA; 3-hydroxyacyl-[acyl-carrier-protein] dehydratase: fabZ.
(16) trans-Dec-2-enoyl-[acp] <=> Decanoyl-[acp]. Decanoyl-[acp] + NAD+ <=> trans-Dec-2-enoyl-[acp] + NADH + H+ (R04961, EC 1.3.1.9). Catalysed by enoyl-[acyl-carrier protein] reductase I: N015_09275. Alternatively: Decanoyl-[acp] + NADP+ <=> trans-Dec-2-enoyl-[acp] + NADPH + H+ (R04962, EC 1.3.1.10). Catalysed by enoyl-[acyl-carrier protein] reductase I: N015_09275.
(17) Decanoyl-[acp] + Malonyl-[acyl-carrier protein] => 3-Oxododecanoyl-[acp]. Decanoyl-[acp] + Malonyl-[acyl-carrier protein] <=> 3-Oxododecanoyl-[acp] + CO2 + Acyl-carrier protein (R04963, EC 2.3.1.179, 2.3.1.41). Catalysed by 3-oxoacyl-[acyl-carrier-protein] synthase I: fabB, N015_24915; 3-oxoacyl-[acyl-carrier-protein] synthase II: fabF, N015_24930.
(18) 3-Oxododecanoyl-[acp] <=> (3R)-3-Hydroxydodecanoyl-[acyl-carrier protein]. (3R)-3-Hydroxydodecanoyl-[acyl-carrier protein] + NADP+ <=> 3-Oxododecanoyl-[acp] + NADPH + H+ (R04964, EC 1.1.1.100). Catalysed by 3-oxoacyl-[acyl-carrier protein] reductase: N015_03990, fabG, N015_15800, N015_17520, N015_21695.
(19) (3R)-3-Hydroxydodecanoyl-[acyl-carrier protein] <=> trans-Dodec-2-enoyl-[acp]. (3R)-3-Hydroxydodecanoyl-[acyl-carrier protein] <=> trans-Dodec-2-enoyl-[acp] + H2O (R04965, EC 4.2.1.59). Catalysed by 3-hydroxyacyl-[acyl-carrier protein] dehydratase / trans-2-decenoyl-[acyl-carrier protein] isomerase: fabA; 3-hydroxyacyl-[acyl-carrier-protein] dehydratase: fabZ.
(20) trans-Dodec-2-enoyl-[acp] <=> Dodecanoyl-[acyl-carrier protein]. Dodecanoyl-[acyl-carrier protein] + NAD+ <=> trans-Dodec-2-enoyl-[acp] + NADH + H+ (R04724, EC 1.3.1.9). Catalysed by enoyl-[acyl-carrier protein] reductase I: N015_09275. Alternatively: Dodecanoyl-[acyl-carrier protein] + NADP+ <=> trans-Dodec-2-enoyl-[acp] + NADPH + H+ (R04725, EC 1.3.1.10). Catalysed by enoyl-[acyl-carrier protein] reductase I: N015_09275.
(21) Dodecanoyl-[acyl-carrier protein] + Malonyl-[acyl-carrier protein] => 3-Oxotetradecanoyl-[acp]. Dodecanoyl-[acyl-carrier protein] + Malonyl-[acyl-carrier protein] <=> 3-Oxotetradecanoyl-[acp] + CO2 + Acyl-carrier protein (R04726, EC 2.3.1.179, 2.3.1.41). Catalysed by 3-oxoacyl-[acyl-carrier-protein] synthase I: fabB, N015_24915; 3-oxoacyl-[acyl-carrier-protein] synthase II: fabF, N015_24930.
(22) 3-Oxotetradecanoyl-[acp] <=> (3R)-3-Hydroxytetradecanoyl-[acyl-carrier protein]. (3R)-3-Hydroxytetradecanoyl-[acyl-carrier protein] + NADP+ <=> 3-Oxotetradecanoyl-[acp] + NADPH + H+ (R04566, EC 1.1.1.100). Catalysed by 3-oxoacyl-[acyl-carrier protein] reductase: N015_03990, fabG, N015_15800, N015_17520, N015_21695.
(23) (3R)-3-Hydroxytetradecanoyl-[acyl-carrier protein] <=> trans-Tetradec-2-enoyl-[acp]. (3R)-3-Hydroxytetradecanoyl-[acyl-carrier protein] <=> trans-Tetradec-2-enoyl-[acp] + H2O (R04568, EC 4.2.1.59). Catalysed by 3-hydroxyacyl-[acyl-carrier protein] dehydratase / trans-2-decenoyl-[acyl-carrier protein] isomerase: fabA; 3-hydroxyacyl-[acyl-carrier-protein] dehydratase: fabZ.
(24) trans-Tetradec-2-enoyl-[acp] <=> Tetradecanoyl-[acp]. Tetradecanoyl-[acp] + NAD+ <=> trans-Tetradec-2-enoyl-[acp] + NADH + H+ (R04966, EC 1.3.1.9). Catalysed by enoyl-[acyl-carrier protein] reductase I: N015_09275. Alternatively: Tetradecanoyl-[acp] + NADP+ <=> trans-Tetradec-2-enoyl-[acp] + NADPH + H+ (R04967, EC 1.3.1.10). Catalysed by enoyl-[acyl-carrier protein] reductase I: N015_09275.
(25) Tetradecanoyl-[acp] + Malonyl-[acyl-carrier protein] => 3-Oxohexadecanoyl-[acp]. Tetradecanoyl-[acp] + Malonyl-[acyl-carrier protein] <=> 3-Oxohexadecanoyl-[acp] + CO2 + Acyl-carrier protein (R04968, EC 2.3.1.179, 2.3.1.41). Catalysed by 3-oxoacyl-[acyl-carrier-protein] synthase I: fabB, N015_24915; 3-oxoacyl-[acyl-carrier-protein] synthase II: fabF, N015_24930.
(26) 3-Oxohexadecanoyl-[acp] <=> (3R)-3-Hydroxypalmitoyl-[acyl-carrier protein]. (3R)-3-Hydroxypalmitoyl-[acyl-carrier protein] + NADP+ <=> 3-Oxohexadecanoyl-[acp] + NADPH + H+ (R04543, EC 1.1.1.100). Catalysed by 3-oxoacyl-[acyl-carrier protein] reductase: N015_03990, fabG, N015_15800, N015_17520, N015_21695.
(27) (3R)-3-Hydroxypalmitoyl-[acyl-carrier protein] <=> trans-Hexadec-2-enoyl-[acp]. (3R)-3-Hydroxypalmitoyl-[acyl-carrier protein] <=> trans-Hexadec-2-enoyl-[acp] + H2O (R04544, EC 4.2.1.59). Catalysed by 3-hydroxyacyl-[acyl-carrier protein] dehydratase / trans-2-decenoyl-[acyl-carrier protein] isomerase: fabA; 3-hydroxyacyl-[acyl-carrier-protein] dehydratase: fabZ.
(28) trans-Hexadec-2-enoyl-[acp] <=> Hexadecanoyl-[acp]. Hexadecanoyl-[acp] + NAD+ <=> trans-Hexadec-2-enoyl-[acp] + NADH + H+ (R04969, EC 1.3.1.9). Catalysed by enoyl-[acyl-carrier protein] reductase I: N015_09275. Alternatively: Hexadecanoyl-[acp] + NADP+ <=> trans-Hexadec-2-enoyl-[acp] + NADPH + H+ (R04970, EC 1.3.1.10). Catalysed by enoyl-[acyl-carrier protein] reductase I: N015_09275.

Reaction sequence 2 (genes listed for only part of it)
(1) Acetyl-CoA <=> Malonyl-CoA. ATP + Acetyl-CoA + HCO3- <=> ADP + Orthophosphate + Malonyl-CoA (R00742, EC 6.4.1.2). Catalysed by acetyl-CoA carboxylase, biotin carboxylase subunit: accC (N015_03870); acetyl-CoA carboxylase carboxyl transferase subunit alpha: N015_07415; acetyl-CoA carboxylase carboxyl transferase subunit beta: N015_08830; acetyl-CoA carboxylase biotin carboxyl carrier protein: N015_03875; acetyl-CoA/propionyl-CoA/long-chain acyl-CoA carboxylase, biotin carboxylase, biotin carboxyl carrier protein: N015_09525.
(2) Malonyl-CoA => Malonyl-[acyl-carrier protein]. Malonyl-CoA + Acyl-carrier protein <=> CoA + Malonyl-[acyl-carrier protein] (R01626, EC 2.3.1.39). Catalysed by [acyl-carrier-protein] S-malonyltransferase: fabD (N015_08740).
(3) From the substrate of step 1: Acetyl-CoA => Acetyl-[acyl-carrier protein]. Reaction R01624. No gene is listed for this step.
(4) Acetyl-[acyl-carrier protein] + Malonyl-[acyl-carrier protein] => Acetoacetyl-[acp]. Reaction R04355 (fabB, N015_24915, fabF, N015_24930), as in step 1 of reaction sequence 1.
  Alternative to steps 3-4: Acetyl-CoA + Malonyl-[acyl-carrier protein] => Acetoacetyl-[acp]. Acetyl-CoA + Malonyl-[acyl-carrier protein] <=> Acetoacetyl-[acp] + CoA + CO2 (R10707, EC 2.3.1.180). Catalysed by 3-oxoacyl-[acyl-carrier-protein] synthase III: N015_18120.

Further reactions
  Hexadecanoic acid => Palmitoyl-CoA. ATP + Hexadecanoic acid + CoA <=> AMP + Palmitoyl-CoA + Diphosphate (R01280, EC 6.2.1.3). Catalysed by long-chain-fatty-acid---CoA ligase: N015_20165, N015_20170.
  Acyl-[acyl-carrier protein] + Malonyl-[acyl-carrier protein] => 3-Oxoacyl-[acyl-carrier protein]. Acyl-[acyl-carrier protein] + Malonyl-[acyl-carrier protein] <=> 3-Oxoacyl-[acyl-carrier protein] + CO2 + Acyl-carrier protein (R02768, EC 2.3.1.179, 2.3.1.41). Catalysed by 3-oxoacyl-[acyl-carrier-protein] synthase I: fabB, N015_24915; 3-oxoacyl-[acyl-carrier-protein] synthase II: fabF, N015_24930.
  3-Oxoacyl-[acyl-carrier protein] <=> (3R)-3-Hydroxyacyl-[acyl-carrier protein]. (3R)-3-Hydroxyacyl-[acyl-carrier protein] + NADP+ <=> 3-Oxoacyl-[acyl-carrier protein] + NADPH + H+ (R02767, EC 1.1.1.100). Catalysed by 3-oxoacyl-[acyl-carrier protein] reductase: N015_03990, fabG, N015_15800, N015_17520, N015_21695.
  (3R)-3-Hydroxyacyl-[acyl-carrier protein] <=> trans-2,3-Dehydroacyl-[acyl-carrier protein]. (3R)-3-Hydroxyacyl-[acyl-carrier protein] <=> trans-2,3-Dehydroacyl-[acyl-carrier protein] + H2O (R10208, EC 4.2.1.59). Catalysed by 3-hydroxyacyl-[acyl-carrier protein] dehydratase / trans-2-decenoyl-[acyl-carrier protein] isomerase: fabA; 3-hydroxyacyl-[acyl-carrier-protein] dehydratase: fabZ.
  trans-2,3-Dehydroacyl-[acyl-carrier protein] <=> Acyl-[acyl-carrier protein]. Acyl-[acyl-carrier protein] + NAD+ <=> trans-2,3-Dehydroacyl-[acyl-carrier protein] + NADH + H+ (R01403, EC 1.3.1.9). Catalysed by enoyl-[acyl-carrier protein] reductase I: N015_09275.
  trans-2,3-Dehydroacyl-[acyl-carrier protein] <=> Acyl-[acyl-carrier protein]. Acyl-[acyl-carrier protein] + NADP+ <=> trans-2,3-Dehydroacyl-[acyl-carrier protein] + NADPH + H+ (R01404, EC 1.3.1.10). Catalysed by enoyl-[acyl-carrier protein] reductase I: N015_09275.
  Hexadecanoyl-[acp] + Malonyl-[acyl-carrier protein] => 3-Oxostearoyl-[acp]. Hexadecanoyl-[acp] + Malonyl-[acyl-carrier protein] <=> 3-Oxostearoyl-[acp] + Acyl-carrier protein + CO2 (R07762, EC 2.3.1.179, 2.3.1.41). Catalysed by 3-oxoacyl-[acyl-carrier-protein] synthase I: fabB, N015_24915; 3-oxoacyl-[acyl-carrier-protein] synthase II: fabF, N015_24930.
  3-Oxostearoyl-[acp] <=> (3R)-3-Hydroxyoctadecanoyl-[acyl-carrier protein]. 3-Oxostearoyl-[acp] + NADPH + H+ <=> (3R)-3-Hydroxyoctadecanoyl-[acyl-carrier protein] + NADP+ (R07763, EC 1.1.1.100). Catalysed by 3-oxoacyl-[acyl-carrier protein] reductase: N015_03990, fabG, N015_15800, N015_17520, N015_21695.
  (3R)-3-Hydroxyoctadecanoyl-[acyl-carrier protein] <=> (2E)-Octadecenoyl-[acp]. (3R)-3-Hydroxyoctadecanoyl-[acyl-carrier protein] <=> (2E)-Octadecenoyl-[acp] + H2O (R07764, EC 2.3.1.-, 4.2.1.-). Catalysed by 3-hydroxyacyl-[acyl-carrier-protein] dehydratase: fabZ.
  (2E)-Octadecenoyl-[acp] <=> Octadecanoyl-[acyl-carrier protein]. (2E)-Octadecenoyl-[acp] + NADH + H+ <=> Octadecanoyl-[acyl-carrier protein] + NAD+ (R07765, EC 1.3.1.9). Catalysed by enoyl-[acyl-carrier protein] reductase I: N015_09275.
  trans-Dec-2-enoyl-[acp] <=> cis-Dec-3-enoyl-[acp] (R07639, EC 5.3.3.14). Catalysed by 3-hydroxyacyl-[acyl-carrier protein] dehydratase / trans-2-decenoyl-[acyl-carrier protein] isomerase: fabA.
  Long-chain fatty acid => Long-chain acyl-CoA. ATP + Long-chain fatty acid + CoA <=> AMP + Diphosphate + Long-chain acyl-CoA (R00390, EC 6.2.1.3). Catalysed by long-chain-fatty-acid---CoA ligase: N015_20165, N015_20170.

Other genes on the map
  acpP (N015_08750): acyl carrier protein [K02078]
  N015_24845: acyl carrier protein [K02078]
  N015_24850: acyl carrier protein [K02078]

Name of this pathway: Fatty acid biosynthesis - Pseudomonas asturiensis
KEGG pathway past00061
Class: Metabolism > Lipid metabolism

Modules complete in this genome
  beta-Oxidation, acyl-CoA synthesis (M00086)
  Fatty acid biosynthesis, initiation (M00082)
  Fatty acid biosynthesis, elongation (M00083)
